L-threonine biosynthesis in Cohnella endophytica

Class: Amino-acid biosynthesis. Proteins placed by automatic annotation (unreviewed entries).

Sub-pathway: L-threonine from L-aspartate
Step 1 of 5: aspartate kinase (EC 2.7.2.4). Genes: dapG (D7Z26_10030, A0A494XYC8), D7Z26_04140 (A0A494Y4I7)
  L-aspartate + ATP = 4-phospho-L-aspartate + ADP [RHEA:23776]
Step 2 of 5: aspartate-semialdehyde dehydrogenase (EC 1.2.1.11). Genes: asd (D7Z26_10025, A0A494Y4N4)
  L-aspartate 4-semialdehyde + phosphate + NADP(+) = 4-phospho-L-aspartate + NADPH + H(+) [RHEA:24284]
Step 3 of 5: homoserine dehydrogenase (EC 1.1.1.3). Genes: D7Z26_12875 (A0A494Y1E5)
  L-homoserine + NADP(+) = L-aspartate 4-semialdehyde + NADPH + H(+) [RHEA:15761]
Step 4 of 5: homoserine kinase (EC 2.7.1.39). Genes: thrB (D7Z26_12880, A0A494XUM2)
  L-homoserine + ATP = O-phospho-L-homoserine + ADP + H(+) [RHEA:13985]
Step 5 of 5: threonine synthase (EC 4.2.3.1). Genes: D7Z26_21000 (A0A494XLB1)
  O-phospho-L-homoserine + H2O = L-threonine + phosphate [RHEA:10840]
